GMP biosynthesis in Halalkalibacter hemicellulosilyticusJCM 9152

Class: Purine metabolism. Proteins placed by automatic annotation (unreviewed entries).

Sub-pathway: GMP from XMP (L-Gln route)
Step 1 of 1: GMP synthase (glutamine-hydrolyzing) (EC 6.3.5.2). Genes: guaA (JCM9152_3615, W4QJK8)
  XMP + L-glutamine + ATP + H2O = GMP + L-glutamate + AMP + diphosphate + 2 H(+) [RHEA:11680]
